# Thiamine metabolism - Rhizobium phaseoli
KEGG pathway rpha00730
Organism: Rhizobium phaseoli (Prokaryotes > Bacteria > Alphaproteobacteria > Rhizobium)
Derived from the reference map by orthology, which does not show that the pathway is active here.
Class: Metabolism > Metabolism of cofactors and vitamins

Thiamine salvage pathway, HMP/HET => TMP (module M00899, complete in this genome):
1. 5-(2-Hydroxyethyl)-4-methylthiazole => 4-Methyl-5-(2-phosphooxyethyl)thiazole. ATP + 5-(2-Hydroxyethyl)-4-methylthiazole <=> ADP + 4-Methyl-5-(2-phosphooxyethyl)thiazole (R04448, EC 2.7.1.50). Catalysed by hydroxyethylthiazole kinase: thiM (AMC79_PB00271).
2. New starting compound: 4-Amino-5-hydroxymethyl-2-methylpyrimidine => 4-Amino-2-methyl-5-(phosphooxymethyl)pyrimidine. ATP + 4-Amino-5-hydroxymethyl-2-methylpyrimidine <=> ADP + 4-Amino-2-methyl-5-(phosphooxymethyl)pyrimidine (R03471, EC 2.7.1.49). Catalysed by hydroxymethylpyrimidine/phosphomethylpyrimidine kinase: thiD (AMC79_PB00269).
3. 4-Amino-2-methyl-5-(phosphooxymethyl)pyrimidine => 4-Amino-5-hydroxymethyl-2-methylpyrimidine diphosphate. ATP + 4-Amino-2-methyl-5-(phosphooxymethyl)pyrimidine <=> ADP + 4-Amino-5-hydroxymethyl-2-methylpyrimidine diphosphate (R04509, EC 2.7.4.7). Catalysed by hydroxymethylpyrimidine/phosphomethylpyrimidine kinase: thiD.
4. 4-Amino-5-hydroxymethyl-2-methylpyrimidine diphosphate + 4-Methyl-5-(2-phosphooxyethyl)thiazole => Thiamin monophosphate. 4-Amino-5-hydroxymethyl-2-methylpyrimidine diphosphate + 4-Methyl-5-(2-phosphooxyethyl)thiazole <=> Diphosphate + Thiamin monophosphate (R03223, EC 2.5.1.3). Catalysed by thiamine-phosphate pyrophosphorylase: thiE-1 (AMC79_PB00270), thiE-2 (AMC79_PD00261), AMC79_CH03700.

Thiamine biosynthesis, prokaryotes, AIR (+ DXP/glycine) => TMP/TPP (module M00895, partly present):
1. Sulfur-carrier protein => Adenylyl-[sulfur-carrier protein]. Reaction R07459. No gene is listed for this step.
2. Adenylyl-[sulfur-carrier protein] => Thiocarboxy-[sulfur-carrier protein]. Reaction R07461. No gene is listed for this step.
3. New starting compound: Glycine => Iminoglycine. Glycine + Oxygen <=> Iminoglycine + Hydrogen peroxide (R07463, EC 1.4.3.19). Catalysed by glycine oxidase: thiO (AMC79_PD00258), AMC79_CH03313, AMC79_CH01148.
4. 1-Deoxy-D-xylulose 5-phosphate + Iminoglycine + Thiocarboxy-[sulfur-carrier protein] => 2-[(2R,5Z)-2-Carboxy-4-methylthiazol-5(2H)-ylidene]ethyl phosphate. 1-Deoxy-D-xylulose 5-phosphate + Iminoglycine + Thiocarboxy-[sulfur-carrier protein] <=> 2-[(2R,5Z)-2-Carboxy-4-methylthiazol-5(2H)-ylidene]ethyl phosphate + Sulfur-carrier protein + 2 H2O (R10247, EC 2.8.1.10). Catalysed by thiazole synthase: thiG (AMC79_PD00260).
5. 2-[(2R,5Z)-2-Carboxy-4-methylthiazol-5(2H)-ylidene]ethyl phosphate => 2-(2-Carboxy-4-methylthiazol-5-yl)ethyl phosphate. Reaction R09977. No gene is listed for this step.
6. New starting compound: Aminoimidazole ribotide => 4-Amino-2-methyl-5-(phosphooxymethyl)pyrimidine. Aminoimidazole ribotide + S-Adenosyl-L-methionine <=> 4-Amino-2-methyl-5-(phosphooxymethyl)pyrimidine + 5'-Deoxyadenosine + L-Methionine + Formate + CO (R03472, EC 4.1.99.17). Catalysed by phosphomethylpyrimidine synthase: thiC (AMC79_PD00257).
7. 4-Amino-2-methyl-5-(phosphooxymethyl)pyrimidine => 4-Amino-5-hydroxymethyl-2-methylpyrimidine diphosphate. Reaction R04509 (thiD), as in step 3 of module M00899.
8. 4-Amino-5-hydroxymethyl-2-methylpyrimidine diphosphate + 2-(2-Carboxy-4-methylthiazol-5-yl)ethyl phosphate => Thiamin monophosphate. 4-Amino-5-hydroxymethyl-2-methylpyrimidine diphosphate + 2-(2-Carboxy-4-methylthiazol-5-yl)ethyl phosphate <=> Thiamin monophosphate + Diphosphate + CO2 (R10712, EC 2.5.1.3). Catalysed by thiamine-phosphate pyrophosphorylase: thiE-1, thiE-2, AMC79_CH03700.
9. Thiamin monophosphate => Thiamin diphosphate. Reaction R00617. No gene is listed for this step.

Further reactions:
* Thiamin monophosphate => Thiamine. Thiamin monophosphate + H2O <=> Thiamine + Orthophosphate (R02135, EC 3.1.3.1). Catalysed by alkaline phosphatase: AMC79_CH04321.
* Thiamine => Thiamin diphosphate. ATP + Thiamine <=> AMP + Thiamin diphosphate (R00619, EC 2.7.6.2). Catalysed by thiamine pyrophosphokinase: AMC79_CH04251.
* Thiamin diphosphate => Thiamin triphosphate. Thiamin diphosphate + ADP <=> Thiamin triphosphate + AMP (R11319, EC 2.7.4.3). Catalysed by adenylate kinase: adk (AMC79_CH01740).
* Thiamine => 4-Amino-5-hydroxymethyl-2-methylpyrimidine + 5-(2-Hydroxyethyl)-4-methylthiazole. Thiamine + H2O <=> 4-Amino-5-hydroxymethyl-2-methylpyrimidine + 5-(2-Hydroxyethyl)-4-methylthiazole + H+ (R02133, EC 3.5.99.2). Catalysed by thiaminase (transcriptional activator TenA): AMC79_CH00288.
* 4-Amino-5-aminomethyl-2-methylpyrimidine => 4-Amino-5-hydroxymethyl-2-methylpyrimidine. 4-Amino-5-aminomethyl-2-methylpyrimidine + H2O <=> 4-Amino-5-hydroxymethyl-2-methylpyrimidine + Ammonia (R09993, EC 3.5.99.2). Catalysed by thiaminase (transcriptional activator TenA): AMC79_CH00288.
* D-Glyceraldehyde 3-phosphate + Pyruvate => 1-Deoxy-D-xylulose 5-phosphate. Pyruvate + D-Glyceraldehyde 3-phosphate <=> 1-Deoxy-D-xylulose 5-phosphate + CO2 (R05636, EC 2.2.1.7). Catalysed by 1-deoxy-D-xylulose-5-phosphate synthase: dxs (AMC79_CH00941).
* [Enzyme]-cysteine + L-Cysteine => [Enzyme]-S-sulfanylcysteine. [Enzyme]-cysteine + L-Cysteine <=> [Enzyme]-S-sulfanylcysteine + L-Alanine (R07460, EC 2.8.1.7). Catalysed by cysteine desulfurase: nifS-2 (AMC79_PC00250), nifS-1 (AMC79_CH02393).

Modules complete in this genome:
* Thiamine salvage pathway, HMP/HET => TMP (M00899)
